Organism: Beta vulgaris subsp. vulgaris
Source: MapMan bin assignment (MapMan store resource 534)

Genes assigned to this bin (1):
- bv6_151310_dsnf

MapMan bin: Amino acid metabolism > amino acid degradation > arginine > urease
Identifier: 4.6.1.2
Parent bin: Amino acid metabolism > amino acid degradation > arginine
